EMBL GEMs Flavobacterium subsaxonicum WB 4 1 42 DSM 21790: Vitamins and Cofactor Biosynthesis
Organism: Flavobacterium subsaxonicum WB 4 1 42 DSM 21790
6 reactions and 3 genes.
The model file names no subsystems; reactions are grouped by the subsystem or pathway that their identifiers have in BiGG, VMH, KEGG or MetaCyc, so a group may be only a fragment of its pathway.

reaction | equation | compartment | EC | gene rule | PMID
Acyl Carrier Protein Synthase | CoA + H2O => 2 H+ + Pantetheine 4'-phosphate + Adenosine 3',5'-bisphosphate | cytosol | 3.6.1.- | WP_026991506.1 | -
Hydroxymethylpyrimidine kinase (CTP) | 4-Amino-5-hydroxymethyl-2-methylpyrimidine + CTP => 4-Amino-2-methyl-5-phosphomethylpyrimidine + CDP + H+ | cytosol | - | WP_026990401.1 | -
Hydroxymethylpyrimidine kinase (UTP) | 4-Amino-5-hydroxymethyl-2-methylpyrimidine + UTP => 4-Amino-2-methyl-5-phosphomethylpyrimidine + H+ + UDP | cytosol | - | WP_026990401.1 | -
Hydroxymethylpyrimidine kinase (GTP) | 4-Amino-5-hydroxymethyl-2-methylpyrimidine + GTP => 4-Amino-2-methyl-5-phosphomethylpyrimidine + GDP + H+ | cytosol | - | WP_026990401.1 | -
5,10-methylenetetrahydrofolate reductase (FADH2) | FADH2 + H+ + 5,10-Methylenetetrahydrofolate => 5-Methyltetrahydrofolate + FAD | cytosol | 1.7.99.5 | - | -
Phosphopantothenate-cysteine ligase | D-4'-Phosphopantothenate + CTP + L-Cysteine => N-((R)-4-Phosphopantothenoyl)-L-cysteine + CDP + H+ + Phosphate | cytosol | 6.3.2.5 | WP_026991471.1 | -